IMP biosynthesis via salvage pathway in Thermodesulfitimonas autotrophica

Class: Purine metabolism. Proteins placed by automatic annotation (unreviewed entries).

Sub-pathway: IMP from hypoxanthine
Step 1 of 1: hypoxanthine phosphoribosyltransferase (EC 2.4.2.8). Genes: EDD75_2185 (A0A3N5ADX4)
  GMP + diphosphate = guanine + 5-phospho-alpha-D-ribose 1-diphosphate [RHEA:25424]
  IMP + diphosphate = hypoxanthine + 5-phospho-alpha-D-ribose 1-diphosphate [RHEA:17973]
